Glutathione metabolism in Homo sapiens

Class: Sulfur metabolism. Proteins placed by automatic annotation (unreviewed entries).

Member: glutathione gamma-glutamate hydrolase (EC 3.4.19.13); gamma-glutamyltransferase (EC 2.3.2.2). Genes: GGT7 (A0PJJ9)
  glutathione + H2O = L-cysteinylglycine + L-glutamate [RHEA:28807]
  an S-substituted glutathione + H2O = an S-substituted L-cysteinylglycine + L-glutamate [RHEA:59468]
  an N-terminal (5-L-glutamyl)-[peptide] + an alpha-amino acid = 5-L-glutamyl amino acid + an N-terminal L-alpha-aminoacyl-[peptide] [RHEA:23904]
Member: glutathione gamma-glutamate hydrolase (EC 3.4.19.13); gamma-glutamyltransferase (EC 2.3.2.2). Genes: GGT7 (A4FU32), A0A140VJJ9
  an S-substituted glutathione + H2O = an S-substituted L-cysteinylglycine + L-glutamate [RHEA:59468]
  an N-terminal (5-L-glutamyl)-[peptide] + an alpha-amino acid = 5-L-glutamyl amino acid + an N-terminal L-alpha-aminoacyl-[peptide] [RHEA:23904]
  glutathione + H2O = L-cysteinylglycine + L-glutamate [RHEA:28807]
